Pathway: Pentose and glucuronate interconversions - Xanthomonas sontii
KEGG pathway xso00040
Organism: Xanthomonas sontii (Prokaryotes > Bacteria > other Gammaproteobacteria > Xanthomonas)
Derived from the reference map by orthology, which does not show that the pathway is active here.
Only part of this genome's gene assignments is listed here.
Class: Metabolism > Carbohydrate metabolism

[Reactions]
* D-Xylulose <=> D-Xylulose 5-phosphate. ATP + D-Xylulose <=> ADP + D-Xylulose 5-phosphate (R01639, EC 2.7.1.17). Catalysed by xylulokinase: xylB (RAB70_05890).
* D-Glucose 1-phosphate => UDP-glucose. UTP + D-Glucose 1-phosphate <=> Diphosphate + UDP-glucose (R00289, EC 2.7.7.9). Catalysed by UTP--glucose-1-phosphate uridylyltransferase: galU (RAB70_13040).
* 2,5-Dioxopentanoate => 2-Oxoglutarate. 2,5-Dioxopentanoate + NAD+ + H2O <=> 2-Oxoglutarate + NADH + H+ (R11768, EC 1.2.1.-). Catalysed by alpha-ketoglutaric semialdehyde dehydrogenase: RAB70_18635.
* D-Xylose <=> D-Xylulose (R01432, EC 5.3.1.5). Catalysed by xylose isomerase: xylA (RAB70_05895), xylA (RAB70_14865).
* 2-Dehydro-3-deoxy-D-gluconate <=> (4S)-4,6-Dihydroxy-2,5-dioxohexanoate. 2-Dehydro-3-deoxy-D-gluconate + NAD+ <=> (4S)-4,6-Dihydroxy-2,5-dioxohexanoate + NADH + H+ (R01542, EC 1.1.1.127). Catalysed by 2-dehydro-3-deoxy-D-gluconate 5-dehydrogenase: kduD (RAB70_03680).
* D-Ribulose 5-phosphate <=> D-Xylulose 5-phosphate (R01529, EC 5.1.3.1). Catalysed by ribulose-phosphate 3-epimerase: rpe (RAB70_01770).
